Pathway: Aminoacyl-tRNA biosynthesis - Methanosarcina hadiensis
KEGG pathway mhab00970
Organism: Methanosarcina hadiensis (Prokaryotes > Archaea > Methanobacteriota > Methanosarcina)
The steps and any description are KEGG's general ones. This genome's genes are matched to them by orthology.
Only part of this genome's gene assignments is listed here.
Class: Genetic Information Processing > Translation

Reactions
- L-Alanine => L-Alanyl-tRNA. ATP + L-Alanine + tRNA(Ala) <=> AMP + Diphosphate + L-Alanyl-tRNA (R03038, EC 6.1.1.7). Catalysed by alanyl-tRNA synthetase: alaS (RSJ42_16830).
- L-Arginine => L-Arginyl-tRNA(Arg). ATP + L-Arginine + tRNA(Arg) <=> AMP + Diphosphate + L-Arginyl-tRNA(Arg) (R03646, EC 6.1.1.19). Catalysed by arginyl-tRNA synthetase: argS (RSJ42_16155).
- L-Aspartate => L-Aspartyl-tRNA(Asn). ATP + L-Aspartate + tRNA(Asn) <=> AMP + Diphosphate + L-Aspartyl-tRNA(Asn) (R03647, EC 6.1.1.23). Catalysed by nondiscriminating aspartyl-tRNA synthetase: aspS (RSJ42_04230).
- L-Asparaginyl-tRNA(Asn) => L-Aspartyl-tRNA(Asn). L-Asparaginyl-tRNA(Asn) + L-Glutamate + Orthophosphate + ADP <=> L-Aspartyl-tRNA(Asn) + L-Glutamine + ATP + H2O (R04212, EC 6.3.5.6). Catalysed by aspartyl-tRNA(Asn)/glutamyl-tRNA(Gln) amidotransferase subunit A: gatA (RSJ42_15520); aspartyl-tRNA(Asn)/glutamyl-tRNA(Gln) amidotransferase subunit B: gatB (RSJ42_15525); aspartyl-tRNA(Asn)/glutamyl-tRNA(Gln) amidotransferase subunit C: gatC (RSJ42_15515).
- L-Cysteine => L-Cysteinyl-tRNA(Cys). ATP + L-Cysteine + tRNA(Cys) <=> AMP + Diphosphate + L-Cysteinyl-tRNA(Cys) (R03650, EC 6.1.1.16). Catalysed by cysteinyl-tRNA synthetase: cysS (RSJ42_00490).
- Glutaminyl-tRNA => L-Glutamyl-tRNA(Gln). Glutaminyl-tRNA + L-Glutamate + Orthophosphate + ADP <=> L-Glutamyl-tRNA(Gln) + L-Glutamine + ATP + H2O (R03905, EC 6.3.5.7). Catalysed by aspartyl-tRNA(Asn)/glutamyl-tRNA(Gln) amidotransferase subunit A: gatA; aspartyl-tRNA(Asn)/glutamyl-tRNA(Gln) amidotransferase subunit B: gatB; aspartyl-tRNA(Asn)/glutamyl-tRNA(Gln) amidotransferase subunit C: gatC; glutamyl-tRNA(Gln) amidotransferase subunit E: gatE (RSJ42_04360).
- Glycine => Glycyl-tRNA(Gly). ATP + Glycine + tRNA(Gly) <=> AMP + Diphosphate + Glycyl-tRNA(Gly) (R03654, EC 6.1.1.14). Catalysed by glycyl-tRNA synthetase: glyS (RSJ42_16370).
- L-Histidine => L-Histidyl-tRNA(His). ATP + L-Histidine + tRNA(His) <=> AMP + Diphosphate + L-Histidyl-tRNA(His) (R03655, EC 6.1.1.21). Catalysed by histidyl-tRNA synthetase: hisS (RSJ42_01385).
- L-Isoleucine => L-Isoleucyl-tRNA(Ile). ATP + L-Isoleucine + tRNA(Ile) <=> AMP + Diphosphate + L-Isoleucyl-tRNA(Ile) (R03656, EC 6.1.1.5). Catalysed by isoleucyl-tRNA synthetase: ileS (RSJ42_06790).
- L-Leucine => L-Leucyl-tRNA. ATP + L-Leucine + tRNA(Leu) <=> AMP + Diphosphate + L-Leucyl-tRNA (R03657, EC 6.1.1.4). Catalysed by leucyl-tRNA synthetase: leuS (RSJ42_10475).
- L-Lysine => L-Lysyl-tRNA. ATP + L-Lysine + tRNA(Lys) <=> AMP + Diphosphate + L-Lysyl-tRNA (R03658, EC 6.1.1.6). Catalysed by lysyl-tRNA synthetase, class I: lysS (RSJ42_18070); lysyl-tRNA synthetase, class II: lysS (RSJ42_00520).
- L-Methionine => L-Methionyl-tRNA. ATP + L-Methionine + tRNA(Met) <=> AMP + Diphosphate + L-Methionyl-tRNA (R03659, EC 6.1.1.10). Catalysed by methionyl-tRNA synthetase: metG (RSJ42_13660).
- L-Phenylalanine => L-Phenylalanyl-tRNA(Phe). ATP + L-Phenylalanine + tRNA(Phe) <=> AMP + Diphosphate + L-Phenylalanyl-tRNA(Phe) (R03660, EC 6.1.1.20). Catalysed by phenylalanyl-tRNA synthetase beta chain: pheT (RSJ42_08750).
- L-Proline => L-Prolyl-tRNA(Pro). ATP + L-Proline + tRNA(Pro) <=> AMP + Diphosphate + L-Prolyl-tRNA(Pro) (R03661, EC 6.1.1.15). Catalysed by prolyl-tRNA synthetase: proS (RSJ42_12575).
- L-Serine => L-Seryl-tRNA(Ser). ATP + L-Serine + tRNA(Ser) <=> AMP + Diphosphate + L-Seryl-tRNA(Ser) (R03662, EC 6.1.1.11). Catalysed by seryl-tRNA synthetase: serS (RSJ42_13650).
- L-Aspartate => L-Aspartyl-tRNA(Asp). tRNA(Asp) + L-Aspartate + ATP <=> L-Aspartyl-tRNA(Asp) + Diphosphate + AMP (R05577, EC 6.1.1.23). Catalysed by nondiscriminating aspartyl-tRNA synthetase: aspS.
- L-Serine => L-Seryl-tRNA(Sec). ATP + L-Serine + tRNA(Sec) <=> AMP + Diphosphate + L-Seryl-tRNA(Sec) (R08218, EC 6.1.1.11). Catalysed by seryl-tRNA synthetase: serS.
- O-Phospho-L-serine => O-Phosphoseryl-tRNA(Cys). O-Phospho-L-serine + tRNA(Cys) + ATP <=> O-Phosphoseryl-tRNA(Cys) + Diphosphate + AMP (R08576, EC 6.1.1.27). Catalysed by O-phosphoseryl-tRNA synthetase: sepS (RSJ42_16345).
- O-Phosphoseryl-tRNA(Cys) => L-Cysteinyl-tRNA(Cys). O-Phosphoseryl-tRNA(Cys) + Hydrogen sulfide <=> L-Cysteinyl-tRNA(Cys) + Orthophosphate (R08577, EC 2.5.1.73). Catalysed by Sep-tRNA:Cys-tRNA synthetase: pscS (RSJ42_00340), pscS (RSJ42_06680), pscS (RSJ42_09940).
- L-Pyrrolysine => L-Pyrrolysyl-tRNA(Pyl). ATP + L-Pyrrolysine + tRNA(Pyl) <=> AMP + Diphosphate + L-Pyrrolysyl-tRNA(Pyl) (R08578, EC 6.1.1.26). Catalysed by pyrrolysyl-tRNA synthetase: pylS (RSJ42_16650).

Other genes on the map
- RSJ42_16960: tRNA-Asp [K14221]
- RSJ42_06665: tRNA-Cys [K14222]
- RSJ42_15775: tRNA-Cys [K14222]
- RSJ42_16965: tRNA-Tyr [K14236]
